Organism: Nakamurella alba. Proteins placed by automatic annotation (unreviewed entries).

Member. Genes: GIS00_20790 (A0A7K1FQF1)
  a CDP-1,2-diacyl-sn-glycerol + 1D-myo-inositol 3-phosphate = a 1,2-diacyl-sn-glycero-3-phospho-(1D-myo-inositol-3-phosphate) + CMP + H(+) [RHEA:60504]
  1,2-di-(9Z-octadecenoyl)-sn-glycero-3-cytidine-5'-diphosphate + 1D-myo-inositol 3-phosphate = 1,2-di-(9Z-octadecenoyl)-sn-glycero-3-phospho-(1D-myo-inositol-3-phosphate) + CMP + H(+) [RHEA:61216]

Pathway: phosphatidylinositol phosphate biosynthesis (phospholipid metabolism) in Nakamurella alba.
